Mycobactin biosynthesis in Mycobacterium numidiamassiliense

Class: Siderophore biosynthesis. Proteins placed by automatic annotation (unreviewed entries).

Other members. Genes: MNAB215_259 (A0A2U3P2U6), MNAB215_3307 (A0A2U3PBG2), MNAB215_4044 (A0A2U3PDJ8), MNAB215_4045 (A0A2U3PDN5), MNAB215_4040 (A0A2U3PDS5), MNAB215_5074 (A0A2U3PGE8), MNAB215_5280 (A0A2U3PH11), MNAB215_5284 (A0A2U3PH19), MNAB215_5283 (A0A2U3PH43)
